Purine synthesis in Paraburkholderia fungorum
Subsystem of Paraburkholderia_fungorum_MAG_05_testmultiplegenomes (TheMEMOLab/SalmonMicrobialGenomeAtlas_SMGA), a genome-scale metabolic model of Paraburkholderia fungorum. It holds 14 reactions and 15 genes.

- N6-(1,2-Dicarboxyethyl)-AMP <-> AMP + Fumarate in the cytosol. adenylsuccinate lyase (EC 4.3.2.2), encoded by (Paraburkholderia_fungorum_MAG_05__testmultiplegenomes.RAST.CDS.6010 or Paraburkholderia_fungorum_MAG_05__testmultiplegenomes.RAST.CDS.3162) or Paraburkholderia_fungorum_MAG_05__testmultiplegenomes.RAST.CDS.3162.
- (S)-2-[5-Amino-1-(5-phospho-D-ribosyl)imidazole-4-carboxamido]succinate <-> 5-Amino-1-(5-Phospho-D-ribosyl)imidazole-4-carboxamide + Fumarate in the cytosol. adenylosuccinate lyase (EC 4.3.2.2), encoded by Paraburkholderia_fungorum_MAG_05__testmultiplegenomes.RAST.CDS.3162 or Paraburkholderia_fungorum_MAG_05__testmultiplegenomes.RAST.CDS.6010.
- 10-Formyltetrahydrofolate + 5-Amino-1-(5-Phospho-D-ribosyl)imidazole-4-carboxamide <-> 5-Formamido-1-(5-phospho-D-ribosyl)imidazole-4-carboxamide + 5,6,7,8-Tetrahydrofolate in the cytosol. Phosphoribosylaminoimidazolecarboxamide Formyltransferase (EC 2.1.2.3), encoded by Paraburkholderia_fungorum_MAG_05__testmultiplegenomes.RAST.CDS.3193.
- H2O + IMP <-> 5-Formamido-1-(5-phospho-D-ribosyl)imidazole-4-carboxamide in the cytosol. IMP Cyclohydrolase (EC 2.1.2.3, 3.5.4.10), encoded by Paraburkholderia_fungorum_MAG_05__testmultiplegenomes.RAST.CDS.3193.
- 5-Amino-4-imidazolecarboxyamide + 5-Phospho-alpha-D-ribose 1-diphosphate -> 5-Amino-1-(5-Phospho-D-ribosyl)imidazole-4-carboxamide + H+ + Diphosphate in the cytosol. 1-(5-Phosphoribosyl)-5-amino-4-imidazolecarboxamide:pyrophosphate phosphoribosyltransferase, encoded by Paraburkholderia_fungorum_MAG_05__testmultiplegenomes.RAST.CDS.8226.
- 5-amino-1-(5-phospho-D-ribosyl)imidazole-4-carboxylate <-> 5-phosphoribosyl-5-carboxyaminoimidazole in the cytosol. phosphoribosylaminoimidazole carboxylase (mutase rxn) (EC 5.4.99.18), encoded by Paraburkholderia_fungorum_MAG_05__testmultiplegenomes.RAST.CDS.3273.
- L-glutamine + H2O + 5-Phospho-alpha-D-ribose 1-diphosphate -> L-glutamate + Diphosphate + 5-Phospho-beta-D-ribosylamine in the cytosol. Glutamine Phosphoribosyldiphosphate Amidotransferase (EC 2.4.2.14), encoded by Paraburkholderia_fungorum_MAG_05__testmultiplegenomes.RAST.CDS.2269.
- ATP + Glycine + 5-Phospho-beta-D-ribosylamine -> ADP + N1-(5-Phospho-D-ribosyl)glycinamide + H+ + phosphate in the cytosol. phosphoribosylglycinamide synthetase, encoded by Paraburkholderia_fungorum_MAG_05__testmultiplegenomes.RAST.CDS.8380.
- 10-Formyltetrahydrofolate + N1-(5-Phospho-D-ribosyl)glycinamide -> N2-Formyl-N1-(5-phospho-D-ribosyl)glycinamide + H+ + 5,6,7,8-Tetrahydrofolate in the cytosol. phosphoribosylglycinamide formyltransferase, irreversible, encoded by Paraburkholderia_fungorum_MAG_05__testmultiplegenomes.RAST.CDS.5011.
- ATP + N2-Formyl-N1-(5-phospho-D-ribosyl)glycinamide + L-glutamine + H2O -> ADP + 2-(Formamido)-N1-(5-phospho-D-ribosyl)acetamidine + L-glutamate + H+ + phosphate in the cytosol. Phosphoribosylformylglycinamidine Synthase (EC 6.3.5.3), encoded by (Paraburkholderia_fungorum_MAG_05__testmultiplegenomes.RAST.CDS.2868 or Paraburkholderia_fungorum_MAG_05__testmultiplegenomes.RAST.CDS.3581 or Paraburkholderia_fungorum_MAG_05__testmultiplegenomes.RAST.CDS.8963) and Paraburkholderia_fungorum_MAG_05__testmultiplegenomes.RAST.CDS.8963.
- ATP + 2-(Formamido)-N1-(5-phospho-D-ribosyl)acetamidine -> ADP + 5-amino-1-(5-phospho-D-ribosyl)imidazole + 2 H+ + phosphate in the cytosol. phosphoribosylaminoimidazole synthase (EC 6.3.3.1), encoded by Paraburkholderia_fungorum_MAG_05__testmultiplegenomes.RAST.CDS.6216.
- 5-amino-1-(5-phospho-D-ribosyl)imidazole + ATP + Bicarbonate -> 5-phosphoribosyl-5-carboxyaminoimidazole + ADP + H+ + phosphate in the cytosol. phosphoribosylaminoimidazole carboxylase (EC 6.3.4.18), encoded by Paraburkholderia_fungorum_MAG_05__testmultiplegenomes.RAST.CDS.3274.
- ATP + Formate + N1-(5-Phospho-D-ribosyl)glycinamide -> ADP + N2-Formyl-N1-(5-phospho-D-ribosyl)glycinamide + H+ + phosphate in the cytosol. GAR transformylase-T (EC 2.1.2, 2.1.2.-), encoded by Paraburkholderia_fungorum_MAG_05__testmultiplegenomes.RAST.CDS.8423.
- 5-amino-1-(5-phospho-D-ribosyl)imidazole-4-carboxylate + L-aspartate + ATP -> (S)-2-[5-Amino-1-(5-phospho-D-ribosyl)imidazole-4-carboxamido]succinate + ADP + H+ + phosphate in the cytosol. phosphoribosylaminoimidazolesuccinocarboxamide synthase (EC 6.3.2.6), encoded by Paraburkholderia_fungorum_MAG_05__testmultiplegenomes.RAST.CDS.3272.

Genes: Paraburkholderia_fungorum_MAG_05__testmultiplegenomes.RAST.CDS.6010, Paraburkholderia_fungorum_MAG_05__testmultiplegenomes.RAST.CDS.3162, Paraburkholderia_fungorum_MAG_05__testmultiplegenomes.RAST.CDS.8226, Paraburkholderia_fungorum_MAG_05__testmultiplegenomes.RAST.CDS.3193, Paraburkholderia_fungorum_MAG_05__testmultiplegenomes.RAST.CDS.3274, Paraburkholderia_fungorum_MAG_05__testmultiplegenomes.RAST.CDS.3273, Paraburkholderia_fungorum_MAG_05__testmultiplegenomes.RAST.CDS.5011, Paraburkholderia_fungorum_MAG_05__testmultiplegenomes.RAST.CDS.8423, Paraburkholderia_fungorum_MAG_05__testmultiplegenomes.RAST.CDS.2269, Paraburkholderia_fungorum_MAG_05__testmultiplegenomes.RAST.CDS.8380, Paraburkholderia_fungorum_MAG_05__testmultiplegenomes.RAST.CDS.6216, Paraburkholderia_fungorum_MAG_05__testmultiplegenomes.RAST.CDS.3272, Paraburkholderia_fungorum_MAG_05__testmultiplegenomes.RAST.CDS.2868, Paraburkholderia_fungorum_MAG_05__testmultiplegenomes.RAST.CDS.3581, Paraburkholderia_fungorum_MAG_05__testmultiplegenomes.RAST.CDS.8963